N(7)-methylguanine-tRNA biosynthesis in Talaromyces rugulosus

Class: tRNA modification. Proteins placed by automatic annotation (unreviewed entries).

Member: uroporphyrinogen decarboxylase (EC 4.1.1.37). Genes: TRUGW13939_00443 (A0A7H8QIU0)
  uroporphyrinogen I + 4 H(+) = coproporphyrinogen I + 4 CO2 [RHEA:31239]
  uroporphyrinogen III + 4 H(+) = coproporphyrinogen III + 4 CO2 [RHEA:19865]
Member: tRNA (guanine(46)-N(7))-methyltransferase (EC 2.1.1.33). Genes: TRM8 (TRUGW13939_02928, A0A7H8QPD8)
  guanosine(46) in tRNA + S-adenosyl-L-methionine = N(7)-methylguanosine(46) in tRNA + S-adenosyl-L-homocysteine [RHEA:42708]
